Path2Models BMID000000141038: Sulfur metabolism
Organism: Frankia symbiont subsp. Datisca glomerata
14 reactions and 26 genes.
The model assigns no subsystems; reactions are grouped by the KEGG pathway of their KEGG reaction, so a group may be only a fragment of its pathway. Arrows are two-way because the pipeline did not curate directions.

- acetate + L-cysteine zwitterion ⇌ O-acetyl-L-serine zwitterion + hydrogen sulfide in the intracellular. O3-acetyl-L-serine:hydrogen-sulfide 2-amino-2-carboxyethyltransferase (EC 2.5.1.47, 2.5.1.49, 2.5.1.65, 4.2.99.8), encoded by FsymDg_1244 or MetaCyc_GHLT_728_MONOMER or MetaCyc_GHLT_1261_MONOMER or MetaCyc_GHLT_2012_MONOMER or MetaCyc_GHLT_3602_MONOMER.
- CoA + O-acetyl-L-serine zwitterion ⇌ acetyl-CoA(4-) + L-serine in the intracellular. acetyl-CoA:L-serine O-acetyltransferase (EC 2.3.1.30), no gene assigned.
- 8 H(+) + 3 reduced ferredoxin + HSO(3)(-) ⇌ 3 oxidized ferredoxin + 3 H2O + hydrogen sulfide in the intracellular. Hydrogen-sulfide:ferredoxin oxidoreductase (EC 1.8.7.1), encoded by FsymDg_4018 or MetaCyc_GHLT_4053_MONOMER.
- 3 H2O + 3 NADP(+) + hydrogen sulfide ⇌ 3 H(+) + 3 NADPH + HSO(3)(-) in the intracellular. hydrogen-sulfide:NADP+ oxidoreductase (EC 1.8.1.2, 1.8.2.2), encoded by FsymDg_4018 or MetaCyc_GHLT_4053_MONOMER.
- CO(2) + ammonioacetaldehyde + succinate(2-) + HSO(3)(-) ⇌ 2-oxoglutarate + taurine + dioxygen in the intracellular. Taurine, 2-oxoglutarate:O2 oxidoreductase (sulfite-forming) (EC 1.14.11.17), encoded by FsymDg_1785 or FsymDg_3483 or FsymDg_4252 or MetaCyc_GHLT_1803_MONOMER or MetaCyc_GHLT_4288_MONOMER.
- 2 H(+) + H2O + aldehyde + flavin mononucleotide + HSO(3)(-) ⇌ FMNH2 + dioxygen + an alkanesulfonate in the intracellular. alkanesulfonate, reduced-FMN:oxygen oxidoreductase (EC 1.14.14.5), encoded by MetaCyc_GHLT_265_MONOMER or MetaCyc_GHLT_3435_MONOMER or MetaCyc_GHLT_3439_MONOMER.
- H(+) + thioredoxin disulfide + adenosine 3',5'-bisphosphate + HSO(3)(-) ⇌ thioredoxin + 3'-phosphoadenosine-5'-phosphosulfate in the intracellular. adenosine 3',5'-bisphosphate,sulfite:oxidized-thioredoxin oxidoreductase (3'-phosphoadenosine-5'-phosphosulfate -forming) (EC 1.8.4.8), encoded by FsymDg_4016 or MetaCyc_GHLT_4051_MONOMER.
- H2O + 3'-phosphoadenosine-5'-phosphosulfate ⇌ adenosine 5'-phosphosulfate + phosphate in the intracellular. 3'-Phospho-5'-adenylyl sulfate 3'-phosphohydrolase (EC 3.1.3.7), encoded by FsymDg_1842.
- H(+) + ATP + sulfate ⇌ diphosphate(3-) + adenosine 5'-phosphosulfate in the intracellular. ATP:sulfate adenylyltransferase (EC 2.7.7.4), encoded by FsymDg_1841 or FsymDg_1843 or MetaCyc_GHLT_1861_MONOMER or MetaCyc_GHLT_1862_MONOMER or MetaCyc_GHLT_3994_MONOMER.
- H(+) + 3'-phosphoadenosine-5'-phosphosulfate + ADP ⇌ adenosine 5'-phosphosulfate + ATP in the intracellular. ATP:adenylylsulfate 3'-phosphotransferase (EC 2.7.1.25), encoded by FsymDg_1842 or MetaCyc_GHLT_1859_MONOMER.
- H(+) + sulfate + ADP ⇌ adenosine 5'-phosphosulfate + phosphate in the intracellular. ADP:sulfate adenylyltransferase (EC 2.7.7.5), encoded by FsymDg_1841 or FsymDg_1843.
- H2O + adenosine 5'-phosphosulfate ⇌ 2 H(+) + AMP + sulfate in the intracellular. Adenylylsulfate sulfohydrolase (EC 3.6.2.1), encoded by FsymDg_1841 or FsymDg_1843.
- 3 H2O + hydrogen sulfide + an oxidized electron acceptor ⇌ 6 H(+) + AH2 + HSO(3)(-) in the intracellular. hydrogen-sulfide:acceptor oxidoreductase (EC 1.8.99.1), encoded by FsymDg_4018.
- H(+) + hydrogen cyanide + trioxidosulfanidosulfate(1-) ⇌ H(+) + isothiocyanic acid + HSO(3)(-) in the intracellular. thiosulfate:cyanide sulfurtranserase (EC 2.8.1.1), encoded by MetaCyc_GHLT_942_MONOMER or MetaCyc_GHLT_4123_MONOMER.